Glycerophospholipid metabolism in Thermogladius calderae 1633
Subsystem of KBase model GCF_000264495.1, a genome-scale metabolic model of Thermogladius calderae 1633. It holds 6 reactions.
The model file names no subsystems; reactions are grouped by the subsystem or pathway that their identifiers have in BiGG, VMH, KEGG or MetaCyc, so a group may be only a fragment of its pathway.

- NADH + H+ + Glycerone-phosphate => NAD + Glycerol-3-phosphate in the cytosol. sn-Glycerol-3-phosphate:NAD+ 2-oxidoreductase (EC 1.1.1.8, 1.1.1.94), no gene assigned.
- H+ + Glycerol-3-phosphate + Aminoethanol => H2O + Glycerophosphoethanolamine in the cytosol. sn-Glycero-3-phosphoethanolamine glycerophosphohydrolase (EC 3.1.4.2, 3.1.4.46), no gene assigned.
- H+ + Glycerophosphoethanolamine + octadecenoate => H2O + L-2-Lysophosphatidylethanolamine in the cytosol. Lysophospholipase L1 (2-acylglycerophosphoethanolamine, n-C18:1) (periplasm) (EC 3.1.1.5), no gene assigned.
- 3 H+ + ocdca + L-2-Lysophosphatidylethanolamine => H2O + phosphatidylethanolamine dioctadecanoyl in the cytosol. Phospholipase A2 (phosphatidylethanolamine, n-C18:0) (periplasm) (EC 3.1.1.4), no gene assigned.
- Glycerol + cardiolipin tetraoctadecanoyl => 2 Phosphatidylglycerol dioctadecanoyl in the cytosol. cardiolipin synthase (periplasmic, n-C18:0), no gene assigned.
- 1,2-dioctadecanoyl-sn-glycerol 3-phosphate + Phosphatidylglycerol dioctadecanoyl => H2O + cardiolipin tetraoctadecanoyl in the cytosol. cardiolipin hydrolase (periplasm, n-C18:0), no gene assigned.